Aminopropylcadaverine Biosynthesis (SMP0470721, PW491033)

Organism: Bacteroides sp. D20
Category: Metabolite Pathway / Metabolic
Propagated by homology from SMP0002053

Summary
Aminopropylcadaverine, a polyamine, is the final product of aminopropylcadaverine biosynthesis pathway. Polyamines are involved in protein synthesis, DNA and RNA related processes, as well as the facilitation of cell stress resistance and membrane integrity; therefore polyamines are essential for cell growth. In this pathway, L-lysine is produced by lysine biosynthesis, then lysine decarboxylase will convert L-lysine into cadaverine. In the final step, spermidine synthase will catalyze cadaverine and decarboxy-SAM to aminopropylcadaverine as well as 5'-Methylthioadenosine.

Proteins
Methyltransferase domain protein; DNA polymerase IV; ATP-dependent DNA helicase recQ

Genes in the diagram
HMPREF0969_03276

Compounds and other labels in the diagram
5'-Methylthioadenosine; Aminopropylcadaverine; Cadaverine; Carbon dioxide; Decarboxy-SAM; Hydrogen Ion; L-Lysine